DTTP biosynthesis in Prevotella micans F0438

Class: Pyrimidine metabolism. Proteins placed by automatic annotation (unreviewed entries).

Member: thymidylate synthase (EC 2.1.1.45). Genes: thyA (HMPREF9140_01114, H1Q2H6)
  dUMP + (6R)-5,10-methylene-5,6,7,8-tetrahydrofolate = 7,8-dihydrofolate + dTMP [RHEA:12104]
